Organism: Companilactobacillus heilongjiangensis. Proteins placed by automatic annotation (unreviewed entries).

Sub-pathway: L-tryptophan from chorismate
Step 5 of 5: tryptophan synthase (EC 4.2.1.20). Genes: trpA (JP39_02080, A0A0K2LAD9), trpB (JP39_02075, A0A0K2LAP6)
  (1S,2R)-1-C-(indol-3-yl)glycerol 3-phosphate + L-serine = D-glyceraldehyde 3-phosphate + L-tryptophan + H2O [RHEA:10532]

Pathway: L-tryptophan biosynthesis (amino-acid biosynthesis) in Companilactobacillus heilongjiangensis.
